Pathway: Penicillin and cephalosporin biosynthesis - Streptomyces laurentii
KEGG pathway slau00311
Organism: Streptomyces laurentii (Prokaryotes > Bacteria > Actinomycetota > Streptomyces)
The steps and any description are KEGG's general ones. This genome's genes are matched to them by orthology.
Class: Metabolism > Biosynthesis of other secondary metabolites

[Reactions]
  Isopenicillin N <=> Penicillin N (R04147, EC 5.1.1.17). Catalysed by isopenicillin-N epimerase: SLA_7034.
  Cephalosporin C => (7R)-7-(5-Carboxy-5-oxopentanoyl)aminocephalosporinate. Cephalosporin C + H2O + Oxygen <=> (7R)-7-(5-Carboxy-5-oxopentanoyl)aminocephalosporinate + Ammonia + Hydrogen peroxide (R07400, EC 1.4.3.3). Catalysed by D-amino-acid oxidase: SLA_6382.
  Penicillin => 6-Aminopenicillanate. Penicillin + H2O <=> Carboxylate + 6-Aminopenicillanate (R02170, EC 3.5.1.11). Catalysed by penicillin G amidase: SLA_1412, SLA_2981.
  Penicillin => Penicilloic acid. Penicillin + H2O <=> Penicilloic acid (R06363, EC 3.5.2.6). Catalysed by beta-lactamase class A: SLA_6761, SLA_7501.
